A KEGG organism pathway
Organism: Ancylobacter novellus (Prokaryotes > Bacteria > Alphaproteobacteria > Ancylobacter)
Genes are placed on KEGG's reference pathway by orthology. The organism may not use every step.

[Reactions]
* Chloroacetaldehyde => Chloroacetic acid. Chloroacetaldehyde + NAD+ + H2O <=> Chloroacetic acid + NADH + H+ (R05286, EC 1.2.1.3). Catalysed by aldehyde dehydrogenase (NAD+): Snov_2051, Snov_4280.
* Chloroacetic acid => Glycolate. Chloroacetic acid + H2O <=> Glycolate + Hydrochloric acid (R05287, EC 3.8.1.3). Catalysed by haloacetate dehalogenase: Snov_1594.
* 2-Chloroethanol => Chloroacetaldehyde. 2-Chloroethanol + 2 Ferricytochrome cL <=> Chloroacetaldehyde + 2 Ferrocytochrome cL + 2 H+ (R09128, EC 1.1.2.7). Catalysed by methanol dehydrogenase (cytochrome c) subunit 1: Snov_4188; methanol dehydrogenase (cytochrome c) subunit 2: Snov_4191.
* trans-3-Chloro-2-propene-1-ol => trans-3-Chloroallyl aldehyde. trans-3-Chloro-2-propene-1-ol + NAD+ <=> trans-3-Chloroallyl aldehyde + NADH + H+ (R05233, EC 1.1.1.1). Catalysed by S-(hydroxymethyl)glutathione dehydrogenase / alcohol dehydrogenase: Snov_2400; alcohol dehydrogenase, propanol-preferring: Snov_3186.
* trans-3-Chloroallyl aldehyde => trans-3-Chloroacrylic acid. trans-3-Chloroallyl aldehyde + H2O <=> trans-3-Chloroacrylic acid + 2 H+ (R05237, EC 1.2.1.3). Catalysed by aldehyde dehydrogenase (NAD+): Snov_2051, Snov_4280.
* cis-3-Chloro-2-propene-1-ol => cis-3-Chloroallyl aldehyde. cis-3-Chloro-2-propene-1-ol + NAD+ <=> cis-3-Chloroallyl aldehyde + NADH + H+ (R05234, EC 1.1.1.1). Catalysed by S-(hydroxymethyl)glutathione dehydrogenase / alcohol dehydrogenase: Snov_2400; alcohol dehydrogenase, propanol-preferring: Snov_3186.
* cis-3-Chloroallyl aldehyde => cis-3-Chloroacrylic acid. cis-3-Chloroallyl aldehyde + H2O <=> cis-3-Chloroacrylic acid + 2 H+ (R05238, EC 1.2.1.3). Catalysed by aldehyde dehydrogenase (NAD+): Snov_2051, Snov_4280.

This pathway is Chloroalkane and chloroalkene degradation - Ancylobacter novellus.
KEGG pathway sno00625
Class: Metabolism > Xenobiotics biodegradation and metabolism
